Organism: Fuerstiella marisgermanici. Proteins placed by automatic annotation (unreviewed entries).

Sub-pathway: L-threonine from L-aspartate
Step 1 of 5: aspartate kinase (EC 2.7.2.4). Genes: lysC (Fuma_01483, A0A1P8WCW4)
  L-aspartate + ATP = 4-phospho-L-aspartate + ADP [RHEA:23776]
Step 2 of 5: aspartate-semialdehyde dehydrogenase (EC 1.2.1.11). Genes: asd (Fuma_01359, A0A1P8WCJ4)
  L-aspartate 4-semialdehyde + phosphate + NADP(+) = 4-phospho-L-aspartate + NADPH + H(+) [RHEA:24284]
Step 3 of 5: homoserine dehydrogenase (EC 1.1.1.3). Genes: hom (Fuma_04094, A0A1P8WK81)
  L-homoserine + NADP(+) = L-aspartate 4-semialdehyde + NADPH + H(+) [RHEA:15761]

Pathway: L-threonine biosynthesis (amino-acid biosynthesis) in Fuerstiella marisgermanici.
